N-acetylmuramate degradation in Streptomyces melanosporofaciens

Class: Amino-sugar metabolism. Proteins placed by automatic annotation (unreviewed entries).

Member: N-acetylmuramic acid 6-phosphate etherase (EC 4.2.1.126). Genes: murQ (SAMN04490356_2951, A0A1H4PVY8)
  N-acetyl-D-muramate 6-phosphate + H2O = N-acetyl-D-glucosamine 6-phosphate + (R)-lactate [RHEA:26410]
